A KEGG organism pathway
Organism: Panthera uncia (snow leopard) (Eukaryotes > Animals > Mammals > Carnivora)
Genes are placed on KEGG's reference pathway by orthology. The organism may not use every step.

Reaction sequence 1 (genes listed for only part of it)
(1) D-Glucose 1-phosphate => UDP-glucose. UTP + D-Glucose 1-phosphate <=> Diphosphate + UDP-glucose (R00289, EC 2.7.7.9). Catalysed by UTP--glucose-1-phosphate uridylyltransferase: UGP2 (125936262).
(2) UDP-glucose => Amylose. UDP-glucose + Amylose <=> UDP + Amylose (R00292, EC 2.4.1.11). Catalysed by glycogen synthase: GYS1 (125915136), GYS2 (125918889); glycogenin: GYG1 (125921939), GYG2 (125931457).
(3) From the substrate of step 1: D-Glucose 1-phosphate => ADP-glucose. Reaction R00948. No gene is listed for this step.
(4) ADP-glucose => Amylose. Reaction R02421. No gene is listed for this step.
(5) Amylose <=> Starch (R02110, EC 2.4.1.18). Catalysed by 1,4-alpha-glucan branching enzyme: GBE1 (125920824).

Reaction sequence 2
(1) Starch => D-Glucose 1-phosphate. Starch + Orthophosphate <=> Amylose + D-Glucose 1-phosphate (R02111, EC 2.4.1.1). Catalysed by glycogen phosphorylase: PYGL (125909509), PYGM (125931465), PYGB (125936172); glycogen debranching enzyme: AGL (125912358).
(2) D-Glucose 1-phosphate <=> D-Glucose 6-phosphate (R08639, EC 5.4.2.2). Catalysed by phosphoglucomutase: PGM1 (125912535).

Further reactions
- D-Glucose => D-Glucose 6-phosphate. ATP + D-Glucose <=> ADP + D-Glucose 6-phosphate (R00299, EC 2.7.1.1, 2.7.1.2). Catalysed by hexokinase: HK1 (125932691), HKDC1 (125932692), HK3 (125934987), HK2 (125937148); glucokinase: GCK (125929733).
- D-Glucose 6-phosphate => D-Glucose. D-Glucose 6-phosphate + H2O <=> D-Glucose + Orthophosphate (R00303, EC 3.1.3.9). Catalysed by glucose-6-phosphatase: G6PC2 (125911859), G6PC1 (125926590), G6PC3 (125926619).
- alpha,alpha-Trehalose => D-Glucose. alpha,alpha-Trehalose + H2O <=> 2 D-Glucose (R00010, EC 3.2.1.28). Catalysed by alpha,alpha-trehalase: TREH (125929655).
- D-Glucose 6-phosphate <=> D-Fructose 6-phosphate (R00771, EC 5.3.1.9). Catalysed by glucose-6-phosphate isomerase: GPI (125915289).
- D-Glucose 1-phosphate => alpha-D-Glucose 1,6-bisphosphate. 3-Phospho-D-glyceroyl phosphate + D-Glucose 1-phosphate <=> 3-Phospho-D-glycerate + alpha-D-Glucose 1,6-bisphosphate (R01660, EC 2.7.1.106). Catalysed by glucose-1,6-bisphosphate synthase: PGM2L1 (125937499).
- Cellobiose => D-Glucose. Cellobiose + H2O <=> 2 D-Glucose (R00306, EC 3.2.1.21). Catalysed by beta-glucosidase: 125922675.
- Cellodextrin => Cellobiose + D-Glucose. Cellodextrin + (n-2) H2O <=> (n-2) D-Glucose + Cellobiose (R02887, EC 3.2.1.21). Catalysed by beta-glucosidase: 125922675.
- Starch => D-Glucose. Starch + H2O <=> D-Glucose + Starch (R01790, EC 3.2.1.3). Catalysed by maltase-glucoamylase: MGAM (125930217), MGAM2 (125930219).
- Starch <=> Dextrin + Maltose (R02112, EC 3.2.1.1). Catalysed by alpha-amylase: 125912332.
- Maltose => D-Glucose. Maltose + H2O <=> 2 D-Glucose (R00028, EC 3.2.1.20). Catalysed by maltase-glucoamylase: MGAM, MGAM2; lysosomal alpha-glucosidase: GAA (125926285); neutral alpha-glucosidase C: GANC (125909895).
- Dextrin => D-Glucose. Dextrin + H2O <=> D-Glucose + Dextrin (R01791, EC 3.2.1.10, 3.2.1.3). Catalysed by sucrase-isomaltase: SI (125921182); maltase-glucoamylase: MGAM, MGAM2.
- Maltodextrin => Maltose. Maltodextrin + H2O <=> Maltose (R11262, EC 3.2.1.1). Catalysed by alpha-amylase: 125912332.
- UDP-glucose => D-Glucose 1-phosphate. UDP-glucose + H2O <=> UMP + D-Glucose 1-phosphate (R00287, EC 3.6.1.9). Catalysed by ectonucleotide pyrophosphatase/phosphodiesterase family member 1/3: ENPP3 (125938915), ENPP1 (125938916).
- Sucrose => D-Glucose + D-Fructose. Sucrose + H2O <=> D-Fructose + D-Glucose (R00801, EC 3.2.1.10, 3.2.1.20, 3.2.1.48). Catalysed by sucrase-isomaltase: SI; maltase-glucoamylase: MGAM, MGAM2; lysosomal alpha-glucosidase: GAA; neutral alpha-glucosidase C: GANC.
- D-Fructose => D-Fructose 6-phosphate. ATP + D-Fructose <=> ADP + D-Fructose 6-phosphate (R00760, EC 2.7.1.1). Catalysed by hexokinase: HK1, HKDC1, HK3, HK2.
- Isomaltose => D-Glucose. Isomaltose + H2O <=> alpha-D-Glucose + D-Glucose (R01718, EC 3.2.1.10). Catalysed by sucrase-isomaltase: SI.
- beta-D-Glucoside => D-Glucose. beta-D-Glucoside + H2O <=> D-Glucose + ROH (R03527, EC 3.2.1.21). Catalysed by beta-glucosidase: 125922675.

Other genes on the map
- PGM2 (125922703): phosphopentomutase isoform X1 [K15779; EC 5.4.2.2, 5.4.2.7]

Compounds on the reference map, across all species
UDP-glucose; D-Glucose; D-Fructose 6-phosphate; Sucrose; D-Glucose 6-phosphate; D-Fructose; D-Glucose 1-phosphate; Cellobiose; Maltose; Isomaltose; Starch; Dextran; GDP-glucose; ADP-glucose; CDP-glucose; beta-D-Glucose 1-phosphate; alpha,alpha'-Trehalose 6-phosphate; Amylose; Dextrin; Cellulose; beta-D-Glucoside; 1,3-beta-D-Glucan; Cyclomaltodextrin; alpha,alpha-Trehalose; alpha-D-Glucose 1,6-bisphosphate; Levanbiose; Cellodextrin; Maltodextrin; Sucrose 6'-phosphate; Maltose 6'-phosphate; (2,1-beta-D-Fructosyl)n; 6-Phospho-beta-D-glucosyl-(1,4)-D-glucose; 3-Ketosucrose; Levan; 1-alpha-D-[(1->4)-alpha-D-Glucosyl](n-1)-alpha-D-glucopyranoside; Sucrose 6-phosphate; alpha-Maltose 1-phosphate

The pathway described above: Starch and sucrose metabolism - Panthera uncia (snow leopard)
KEGG pathway puc00500
Class: Metabolism > Carbohydrate metabolism

Modules complete in this genome
- Glycogen degradation, glycogen => glucose-6P (M00855)
- Glycogen biosynthesis, glucose-1P => glycogen/starch (M00854)

Related pathways
- Glycolysis / Gluconeogenesis; Amino sugar and nucleotide sugar metabolism
